A KEGG organism pathway
Organism: Debaryomyces hansenii (Eukaryotes > Fungi > Ascomycetes > Pichiomycetes)
Genes are placed on KEGG's reference pathway by orthology. The organism may not use every step.

[Reaction sequence 1]
1) Acetyl-CoA <=> Acetoacetyl-CoA. 2 Acetyl-CoA <=> CoA + Acetoacetyl-CoA (R00238, EC 2.3.1.9). Catalysed by acetyl-CoA C-acetyltransferase: DEHA2F08712g.
2) Acetoacetyl-CoA + Acetyl-CoA => (S)-3-Hydroxy-3-methylglutaryl-CoA. (S)-3-Hydroxy-3-methylglutaryl-CoA + CoA <=> Acetyl-CoA + H2O + Acetoacetyl-CoA (R01978, EC 2.3.3.10). Catalysed by hydroxymethylglutaryl-CoA synthase: DEHA2A02926g.
3) (S)-3-Hydroxy-3-methylglutaryl-CoA => (R)-Mevalonate. (R)-Mevalonate + CoA + 2 NADP+ <=> (S)-3-Hydroxy-3-methylglutaryl-CoA + 2 NADPH + 2 H+ (R02082, EC 1.1.1.34). Catalysed by hydroxymethylglutaryl-CoA reductase (NADPH): DEHA2D09372g.
4) (R)-Mevalonate => (R)-5-Phosphomevalonate. ATP + (R)-Mevalonate <=> ADP + (R)-5-Phosphomevalonate (R02245, EC 2.7.1.36). Catalysed by mevalonate kinase: DEHA2F11176g.
5) (R)-5-Phosphomevalonate => (R)-5-Diphosphomevalonate. ATP + (R)-5-Phosphomevalonate <=> ADP + (R)-5-Diphosphomevalonate (R03245, EC 2.7.4.2). Catalysed by phosphomevalonate kinase: DEHA2G18392g.
6) (R)-5-Diphosphomevalonate => Isopentenyl diphosphate. ATP + (R)-5-Diphosphomevalonate <=> ADP + Orthophosphate + Isopentenyl diphosphate + CO2 (R01121, EC 4.1.1.33). Catalysed by diphosphomevalonate decarboxylase: DEHA2A13398g.
7) Isopentenyl diphosphate <=> Dimethylallyl diphosphate (R01123, EC 5.3.3.2). Catalysed by isopentenyl-diphosphate Delta-isomerase: DEHA2G18832g.

[Reaction sequence 2]
1) Dimethylallyl diphosphate + Isopentenyl diphosphate => Geranyl diphosphate. Dimethylallyl diphosphate + Isopentenyl diphosphate <=> Diphosphate + Geranyl diphosphate (R01658, EC 2.5.1.1). Catalysed by farnesyl diphosphate synthase: DEHA2F08272g; geranylgeranyl diphosphate synthase, type III: DEHA2E23870g.
2) Geranyl diphosphate + Isopentenyl diphosphate => trans,trans-Farnesyl diphosphate. Geranyl diphosphate + Isopentenyl diphosphate <=> Diphosphate + trans,trans-Farnesyl diphosphate (R02003, EC 2.5.1.10). Catalysed by farnesyl diphosphate synthase: DEHA2F08272g; geranylgeranyl diphosphate synthase, type III: DEHA2E23870g.
3) trans,trans-Farnesyl diphosphate + Isopentenyl diphosphate => Geranylgeranyl diphosphate. trans,trans-Farnesyl diphosphate + Isopentenyl diphosphate <=> Diphosphate + Geranylgeranyl diphosphate (R02061, EC 2.5.1.29). Catalysed by geranylgeranyl diphosphate synthase, type III: DEHA2E23870g.

[Further reactions]
trans-Anhydromevalonate 5-phosphate => Isopentenyl phosphate. trans-Anhydromevalonate 5-phosphate <=> Isopentenyl phosphate + CO2 (R12895, EC 4.1.1.126). Catalysed by flavin prenyltransferase: DEHA2G00704g.
trans,trans-Farnesyl diphosphate => ditrans,polycis-Polyprenyl diphosphate. trans,trans-Farnesyl diphosphate + n Isopentenyl diphosphate <=> ditrans,polycis-Polyprenyl diphosphate + n Diphosphate (R05556, EC 2.5.1.87). Catalysed by ditrans,polycis-polyprenyl diphosphate synthase: DEHA2D13794g, DEHA2G09812g; dehydrodolichyl diphosphate syntase complex subunit NUS1: DEHA2B14300g.
trans,trans-Farnesyl diphosphate => all-trans-Hexaprenyl diphosphate. trans,trans-Farnesyl diphosphate + 3 Isopentenyl diphosphate <=> all-trans-Hexaprenyl diphosphate + 3 Diphosphate (R09245, EC 2.5.1.83). Catalysed by hexaprenyl diphosphate synthase: DEHA2B02640g.
trans,trans-Farnesyl diphosphate => S-Farnesyl protein. trans,trans-Farnesyl diphosphate + Protein-cysteine <=> S-Farnesyl protein + Diphosphate (R09844, EC 2.5.1.58). Catalysed by protein farnesyltransferase subunit beta: DEHA2G16918g; protein farnesyltransferase/geranylgeranyltransferase type-1 subunit alpha: DEHA2F11022g.
S-Farnesyl protein => Protein C-terminal S-farnesyl-L-cysteine. S-Farnesyl protein + H2O <=> Protein C-terminal S-farnesyl-L-cysteine + Peptide (R09845, EC 3.4.24.84). Catalysed by STE24 endopeptidase: DEHA2F06248g; intramembrane prenyl-peptidase: DEHA2F07260g.
Protein C-terminal S-farnesyl-L-cysteine => Protein C-terminal S-farnesyl-L-cysteine methyl ester. S-Adenosyl-L-methionine + Protein C-terminal S-farnesyl-L-cysteine <=> S-Adenosyl-L-homocysteine + Protein C-terminal S-farnesyl-L-cysteine methyl ester (R04496, EC 2.1.1.100). Catalysed by protein-S-isoprenylcysteine O-methyltransferase: DEHA2G05368g, DEHA2G05390g.
Geranylgeranyl diphosphate => all-trans-Hexaprenyl diphosphate. Geranylgeranyl diphosphate + 2 Isopentenyl diphosphate <=> all-trans-Hexaprenyl diphosphate + 2 Diphosphate (R09246, EC 2.5.1.82). Catalysed by hexaprenyl diphosphate synthase: DEHA2B02640g.

Name of this pathway: Terpenoid backbone biosynthesis - Debaryomyces hansenii
KEGG pathway dha00900
Class: Metabolism > Metabolism of terpenoids and polyketides

[Modules complete in this genome]
C10-C20 isoprenoid biosynthesis, non-plant eukaryotes (M00367)
C5 isoprenoid biosynthesis, mevalonate pathway (M00095)
